Regulon: Sp_214490_exqc targets (part 2 of 2)
Species: Spinacia oleracea
Database: PlantRegMap
Method: promoter scan with the factor's binding motif, no further support

Genes with the motif in their promoter, continued:
Sp_184001z8779, Sp_184001z8781, Sp_184001z8782, Sp_184001z8784, Sp_184001z8789, Sp_184001z8790, Sp_184001z8791, Sp_184001z8792, Sp_184001z8793, Sp_184001z8797, Sp_184010_kygh, Sp_184011z8798, Sp_184011z8801, Sp_184011z8803, Sp_184011z8804, Sp_184011z8806, Sp_184011z8807, Sp_184011z8808, Sp_184110_nunm, Sp_184121z8838, Sp_184121z8839, Sp_184121z8840, Sp_184121z8841, Sp_184121z8842, Sp_184121z8845,
Sp_184121z8846, Sp_184121z8847, Sp_184121z8848, Sp_184121z8849, Sp_184121z8851, Sp_184121z8853, Sp_184121z8854, Sp_184121z8856, Sp_184121z8866, Sp_184121z8867, Sp_184121z8868, Sp_184121z8869, Sp_184121z8870, Sp_184121z8871, Sp_184121z8872, Sp_184141z8875, Sp_184141z8877, Sp_184141z8878, Sp_184141z8879, Sp_184141z8881, Sp_184141z8883, Sp_184141z8885, Sp_184141z8888, Sp_184141z8889, Sp_184141z8891,
Sp_184281z8897, Sp_184361z8907, Sp_184850_wpwm, Sp_185030_irxh, Sp_185110_fhzd, Sp_185320_dhph, Sp_185740_mngw, Sp_185780_mquj, Sp_185781z8999, Sp_185990_udcx, Sp_186291z9041, Sp_186480_ipmh, Sp_186501z9063, Sp_186950_uzmo, Sp_187020_oxmk, Sp_187071z9126, Sp_187361z9151, Sp_187690_iykj, Sp_187941z9179, Sp_187941z9181, Sp_187941z9182, Sp_187941z9185, Sp_187941z9188, Sp_187941z9189, Sp_187941z9193,
Sp_187941z9196, Sp_187950_effm, Sp_187951z9197, Sp_187951z9199, Sp_187951z9203, Sp_187951z9204, Sp_187951z9206, Sp_187951z9208, Sp_187951z9214, Sp_187951z9218, Sp_188050_cydp, Sp_188350_xpkx, Sp_188500_wcju, Sp_188501z9267, Sp_188691z9291, Sp_188771z9301, Sp_188791z9311, Sp_188791z9325, Sp_188851z9335, Sp_189210_jeqc, Sp_189211z9369, Sp_189250_xhgj, Sp_189251z9373, Sp_189281z9393, Sp_189300_ukuc,
Sp_189301z9397, Sp_189301z9399, Sp_189301z9400, Sp_189301z9401, Sp_189320_kxfa, Sp_189450_znzt, Sp_189640_dyfj, Sp_189721z9434, Sp_189721z9447, Sp_189721z9448, Sp_189721z9449, Sp_189721z9455, Sp_189721z9461, Sp_189721z9462, Sp_189721z9463, Sp_189721z9464, Sp_189721z9465, Sp_189721z9471, Sp_189721z9472, Sp_189721z9473, Sp_189721z9474, Sp_189731z9475, Sp_189731z9478, Sp_189731z9485, Sp_189731z9486,
Sp_189731z9487, Sp_189731z9499, Sp_189731z9505, Sp_189731z9508, Sp_189731z9509, Sp_189821z9519, Sp_189821z9530, Sp_189821z9531, Sp_189821z9532, Sp_189821z9533, Sp_189821z9539, Sp_189921z9550, Sp_190211z9571, Sp_190341z9580, Sp_190341z9584, Sp_190351z9603, Sp_190351z9606, Sp_190351z9613, Sp_190351z9614, Sp_190361z9616, Sp_190361z9617, Sp_190361z9619, Sp_190361z9623, Sp_190361z9624, Sp_190361z9629,
Sp_190361z9633, Sp_190361z9634, Sp_190511z9656, Sp_190511z9658, Sp_190831z9686, Sp_190890_sjfq, Sp_190920_keaa, Sp_191250_sucp, Sp_191301z9718, Sp_191930_rtss, Sp_192241z9782, Sp_192241z9783, Sp_192381z9794, Sp_192441z9807, Sp_192441z9808, Sp_192441z9809, Sp_192441z9814, Sp_192441z9820, Sp_192441z9821, Sp_192441z9822, Sp_192441z9824, Sp_192441z9825, Sp_192450_speq, Sp_192461z9836, Sp_192461z9837,
Sp_192461z9838, Sp_192461z9839, Sp_192461z9840, Sp_192461z9841, Sp_192461z9842, Sp_192461z9843, Sp_192461z9845, Sp_192461z9847, Sp_192461z9848, Sp_192461z9849, Sp_192461z9850, Sp_192461z9851, Sp_192461z9852, Sp_192471z9856, Sp_192471z9862, Sp_192471z9863, Sp_192471z9866, Sp_192471z9867, Sp_192471z9869, Sp_192471z9875, Sp_192471z9877, Sp_192471z9882, Sp_192471z9883, Sp_192480_ahxx, Sp_192481z9885,
Sp_192481z9891, Sp_192481z9892, Sp_192481z9893, Sp_192481z9897, Sp_192481z9901, Sp_192481z9903, Sp_192530_afpp, Sp_192760_ipzu, Sp_192990_fnup, Sp_193080_qfpo, Sp_193091z9949, Sp_193101z9951, Sp_193300_nyhr, Sp_193781z10000, Sp_193781z10003, Sp_193781z10007, Sp_193781z10013, Sp_193781z10014, Sp_193781z10015, Sp_193781z10016, Sp_193781z10017, Sp_193781z10021, Sp_193781z10022, Sp_193781z10025, Sp_193781z9993,
Sp_193781z9999, Sp_193801z10031, Sp_193911z10043, Sp_194120_eggr, Sp_194190_hxqe, Sp_194421z10073, Sp_194510_tznd, Sp_194540_uitm, Sp_194660_ejtp, Sp_194801z10106, Sp_194801z10109, Sp_194801z10114, Sp_194801z10115, Sp_194801z10116, Sp_194801z10117, Sp_194801z10121, Sp_194801z10122, Sp_194801z10124, Sp_194801z10125, Sp_194801z10126, Sp_194801z10127, Sp_194801z10129, Sp_194801z10131, Sp_194801z10134, Sp_194801z10135,
Sp_194801z10137, Sp_194801z10139, Sp_194801z10140, Sp_194811z10141, Sp_194811z10142, Sp_194831z10152, Sp_195030_udyz, Sp_195090_hckf, Sp_195140_qztw, Sp_195221z10180, Sp_195271z10189, Sp_195631z10218, Sp_195631z10221, Sp_195631z10223, Sp_195631z10225, Sp_195631z10226, Sp_195631z10231, Sp_195631z10232, Sp_195631z10238, Sp_195631z10244, Sp_195631z10251, Sp_195631z10256, Sp_195641z10265, Sp_195641z10268, Sp_195651z10271,
Sp_195651z10272, Sp_195651z10275, Sp_195651z10279, Sp_195651z10280, Sp_195651z10281, Sp_195651z10283, Sp_195811z10312, Sp_195811z10313, Sp_195811z10318, Sp_195811z10320, Sp_195811z10321, Sp_195811z10325, Sp_195811z10326, Sp_195820_kunu, Sp_195901z10330, Sp_196100_tjuw, Sp_196131z10347, Sp_196181z10351, Sp_196561z10376, Sp_196671z10384, Sp_196740_rikn, Sp_196800_qwjx, Sp_197161z10436, Sp_197321z10451, Sp_197351z10455,
Sp_197351z10456, Sp_197351z10457, Sp_197351z10458, Sp_197351z10459, Sp_197351z10460, Sp_197351z10461, Sp_197351z10465, Sp_197351z10468, Sp_197351z10470, Sp_197351z10476, Sp_197351z10477, Sp_197351z10478, Sp_197430_kjqj, Sp_197491z10507, Sp_197531z10516, Sp_197531z10517, Sp_197531z10518, Sp_197531z10521, Sp_197531z10525, Sp_197531z10529, Sp_197531z10531, Sp_197531z10532, Sp_197531z10536, Sp_197541z10537, Sp_197541z10538,
Sp_197550_scpc, Sp_197551z10546, Sp_197551z10547, Sp_197551z10549, Sp_197561z10557, Sp_197561z10558, Sp_197561z10559, Sp_197561z10563, Sp_197561z10564, Sp_197561z10565, Sp_197561z10567, Sp_197561z10571, Sp_197561z10572, Sp_197561z10576, Sp_198051z10611, Sp_198051z10623, Sp_198051z10624, Sp_198051z10625, Sp_198051z10627, Sp_198400_ifdq, Sp_198451z10663, Sp_198660_eyww, Sp_198740_jsxe, Sp_198891z10703, Sp_199031z10725,
Sp_199041z10728, Sp_199041z10729, Sp_199041z10730, Sp_199041z10733, Sp_199041z10736, Sp_199041z10737, Sp_199041z10738, Sp_199041z10739, Sp_199041z10740, Sp_199041z10741, Sp_199041z10742, Sp_199041z10743, Sp_199051z10748, Sp_199071z10753, Sp_199091z10762, Sp_199100_tzyr, Sp_199470_ayfk, Sp_199490_ehdm, Sp_199491z10791, Sp_199571z10801, Sp_199571z10803, Sp_199571z10805, Sp_199571z10810, Sp_199571z10814, Sp_199571z10816,
Sp_199571z10817, Sp_199571z10820, Sp_199581z10835, Sp_199581z10836, Sp_199581z10837, Sp_199581z10838, Sp_199581z10840, Sp_199581z10841, Sp_199581z10846, Sp_199581z10848, Sp_199581z10850, Sp_199581z10852, Sp_199581z10853, Sp_199581z10858, Sp_199581z10859, Sp_199581z10860, Sp_199581z10864, Sp_199581z10872, Sp_199581z10877, Sp_199581z10878, Sp_199590_tkrp, Sp_199591z10881, Sp_199591z10882, Sp_199591z10887, Sp_199591z10890,
Sp_199591z10891, Sp_199591z10892, Sp_199591z10895, Sp_199591z10896, Sp_199591z10897, Sp_199591z10898, Sp_199591z10899, Sp_199591z10900, Sp_199591z10901, Sp_199591z10903, Sp_199591z10906, Sp_199591z10907, Sp_199600_jmue, Sp_199601z10908, Sp_199601z10910, Sp_199601z10911, Sp_199601z10912, Sp_199601z10915, Sp_199601z10916, Sp_199601z10917, Sp_199601z10919, Sp_199601z10922, Sp_199601z10924, Sp_199601z10927, Sp_199601z10928,
Sp_199601z10929, Sp_199601z10931, Sp_199660_knqf, Sp_199921z10954, Sp_199931z10956, Sp_200320_jkkr, Sp_200510_qzcm, Sp_200950_dfjn, Sp_200981z11050, Sp_200991z11055, Sp_201070_nhtu, Sp_201080_pjom, Sp_201421z11088, Sp_201421z11089, Sp_201421z11092, Sp_201421z11093, Sp_201421z11094, Sp_201421z11095, Sp_201421z11098, Sp_201421z11099, Sp_201430_iuzo, Sp_201881z11137, Sp_201951z11161, Sp_202000_nihk, Sp_202150_xhxq,
Sp_202321z11190, Sp_202330_ksxo, Sp_202720_gghe, Sp_202900_exar, Sp_202921z11263, Sp_202921z11264, Sp_202921z11267, Sp_202921z11268, Sp_202921z11271, Sp_202921z11275, Sp_202921z11276, Sp_202921z11281, Sp_202921z11286, Sp_202921z11287, Sp_202921z11304, Sp_202921z11307, Sp_202921z11308, Sp_202921z11312, Sp_202921z11313, Sp_202921z11314, Sp_202921z11318, Sp_202921z11323, Sp_202921z11326, Sp_202921z11327, Sp_202921z11328,
Sp_202921z11329, Sp_202921z11331, Sp_202921z11332, Sp_202921z11336, Sp_202921z11339, Sp_202921z11340, Sp_202921z11341, Sp_202921z11342, Sp_202921z11343, Sp_202921z11348, Sp_202921z11349, Sp_202921z11350, Sp_202921z11353, Sp_202921z11359, Sp_202921z11361, Sp_202921z11362, Sp_202921z11363, Sp_202921z11366, Sp_202921z11367, Sp_202921z11379, Sp_202921z11382, Sp_202921z11383, Sp_202921z11386, Sp_202921z11388, Sp_202921z11390,
Sp_202921z11393, Sp_202921z11401, Sp_202921z11405, Sp_202921z11406, Sp_202921z11408, Sp_202921z11411, Sp_202921z11415, Sp_202921z11417, Sp_202921z11418, Sp_202921z11420, Sp_202921z11421, Sp_202921z11424, Sp_202921z11426, Sp_202921z11431, Sp_202921z11432, Sp_202921z11435, Sp_202921z11436, Sp_202921z11440, Sp_202921z11443, Sp_202931z11454, Sp_202931z11457, Sp_202931z11460, Sp_202931z11466, Sp_202931z11467, Sp_202931z11469,
Sp_202931z11470, Sp_202931z11473, Sp_202931z11474, Sp_203101z11504, Sp_203111z11513, Sp_203121z11521, Sp_203210_fudp, Sp_203421z11577, Sp_203671z11607, Sp_203931z11649, Sp_203931z11650, Sp_203931z11651, Sp_203971z11659, Sp_203980_szqa, Sp_203981z11668, Sp_203981z11670, Sp_204011z11683, Sp_204011z11684, Sp_204140_rroy, Sp_204381z11717, Sp_204400_aegm, Sp_204411z11720, Sp_204411z11721, Sp_204411z11723, Sp_204411z11726,
Sp_204411z11732, Sp_204421z11735, Sp_204421z11736, Sp_204421z11738, Sp_204421z11739, Sp_204421z11745, Sp_204421z11747, Sp_204421z11751, Sp_204431z11752, Sp_204431z11753, Sp_204431z11755, Sp_204431z11757, Sp_204431z11759, Sp_204541z11766, Sp_204710_rzws, Sp_204721z11834, Sp_204761z11841, Sp_204810_kwsc, Sp_205031z11865, Sp_205081z11875, Sp_205081z11876, Sp_205091z11882, Sp_205091z11884, Sp_205091z11885, Sp_205091z11887,
Sp_205141z11893, Sp_205490_oaoz, Sp_205491z11932, Sp_205581z11939, Sp_205711z11958, Sp_205711z11959, Sp_205711z11964, Sp_205711z11967, Sp_205711z11968, Sp_205711z11969, Sp_205811z11977, Sp_205940_fzdd, Sp_206021z11997, Sp_206060_cgdn, Sp_206160_wins, Sp_206241z12037, Sp_206261z12051, Sp_206590_hyiw, Sp_206710_gmkh, Sp_206711z12083, Sp_206751z12106, Sp_206751z12107, Sp_206751z12108, Sp_206751z12109, Sp_206751z12110,
Sp_206891z12122, Sp_207130_oeek, Sp_207420_nutt, Sp_207631z12199, Sp_207640_jrfa, Sp_207711z12224, Sp_207750_zroo, Sp_207801z12232, Sp_207801z12235, Sp_207801z12237, Sp_207801z12238, Sp_207801z12239, Sp_207811z12245, Sp_207811z12246, Sp_207811z12247, Sp_207811z12253, Sp_207811z12257, Sp_207811z12258, Sp_207811z12260, Sp_207811z12263, Sp_207811z12266, Sp_207811z12267, Sp_207821z12280, Sp_207821z12282, Sp_207821z12289,
Sp_207821z12290, Sp_207821z12295, Sp_207821z12296, Sp_207821z12298, Sp_207821z12305, Sp_207821z12306, Sp_207821z12310, Sp_207821z12312, Sp_207821z12314, Sp_207821z12315, Sp_207821z12317, Sp_207821z12320, Sp_207821z12321, Sp_207821z12322, Sp_207821z12323, Sp_207821z12324, Sp_207821z12327, Sp_207821z12329, Sp_207821z12330, Sp_207821z12336, Sp_207821z12337, Sp_207821z12338, Sp_207821z12342, Sp_207821z12343, Sp_207821z12347,
Sp_207821z12348, Sp_207821z12349, Sp_207821z12350, Sp_207821z12351, Sp_207821z12352, Sp_207821z12353, Sp_207821z12355, Sp_207821z12359, Sp_207821z12362, Sp_207821z12368, Sp_207821z12378, Sp_207821z12379, Sp_207821z12382, Sp_207821z12386, Sp_207821z12387, Sp_207821z12390, Sp_207821z12393, Sp_207821z12398, Sp_207821z12399, Sp_207821z12400, Sp_207821z12401, Sp_207821z12402, Sp_207821z12404, Sp_207821z12408, Sp_207821z12409,
Sp_207821z12410, Sp_207821z12411, Sp_207821z12419, Sp_207821z12420, Sp_207821z12421, Sp_207830_qsoh, Sp_207831z12423, Sp_207831z12424, Sp_207831z12437, Sp_207841z12440, Sp_207980_cyas, Sp_207981z12457, Sp_207981z12458, Sp_207981z12461, Sp_207981z12464, Sp_207981z12466, Sp_207981z12469, Sp_207981z12470, Sp_208000_rwkg, Sp_208001z12474, Sp_208001z12479, Sp_208001z12480, Sp_208001z12481, Sp_208001z12487, Sp_208001z12490,
Sp_208001z12491, Sp_208001z12492, Sp_208001z12493, Sp_208001z12494, Sp_208001z12495, Sp_208001z12496, Sp_208001z12497, Sp_208001z12498, Sp_208031z12507, Sp_208031z12508, Sp_208031z12548, Sp_208031z12550, Sp_208031z12551, Sp_208031z12557, Sp_208031z12570, Sp_208031z12571, Sp_208031z12572, Sp_208031z12577, Sp_208031z12582, Sp_208031z12585, Sp_208031z12589, Sp_208031z12590, Sp_208031z12592, Sp_208031z12593, Sp_208041z12597,
Sp_208041z12601, Sp_208041z12603, Sp_208041z12608, Sp_208041z12611, Sp_208041z12612, Sp_208041z12613, Sp_208041z12619, Sp_208041z12622, Sp_208041z12624, Sp_208041z12625, Sp_208041z12632, Sp_208041z12640, Sp_208041z12642, Sp_208041z12644, Sp_208041z12645, Sp_208041z12646, Sp_208041z12652, Sp_208041z12654, Sp_208041z12664, Sp_208041z12665, Sp_208041z12666, Sp_208041z12673, Sp_208041z12678, Sp_208041z12694, Sp_208051z12705,
Sp_208061z12718, Sp_208071z12758, Sp_208071z12770, Sp_208071z12789, Sp_208071z12805, Sp_208071z12810, Sp_208071z12828, Sp_208071z12834, Sp_208071z12835, Sp_208071z12876, Sp_208081z12882, Sp_208111z12888, Sp_208111z12889, Sp_208120_maqg, Sp_208131z12926, Sp_208170_amtk, Sp_208181z13014, Sp_208181z13076, Sp_208181z13077, Sp_208181z13086, Sp_208181z13087, Sp_208201z13184, Sp_208201z13192, Sp_208201z13195, Sp_208201z13196,
Sp_208201z13199, Sp_208201z13203, Sp_208201z13208, Sp_208201z13209, Sp_208210_crwp, Sp_208211z13211, Sp_208211z13222, Sp_208211z13225, Sp_208211z13227, Sp_208211z13228, Sp_208211z13233, Sp_208211z13234, Sp_208211z13235, Sp_208211z13239, Sp_208211z13246, Sp_208211z13249, Sp_208211z13256, Sp_208211z13258, Sp_208211z13263, Sp_208211z13265, Sp_208211z13266, Sp_208211z13271, Sp_208211z13272, Sp_208211z13273, Sp_208211z13274,
Sp_208211z13281, Sp_208211z13285, Sp_208211z13286, Sp_208211z13289, Sp_208221z13293, Sp_208221z13294, Sp_208231z13297, Sp_208231z13300, Sp_208231z13301, Sp_208231z13302, Sp_208231z13304, Sp_208231z13309, Sp_208231z13312, Sp_208231z13313, Sp_208231z13314, Sp_208231z13316, Sp_208231z13317, Sp_208231z13326, Sp_208231z13328, Sp_208231z13333, Sp_208231z13334, Sp_208231z13338, Sp_208231z13339, Sp_208231z13343, Sp_208231z13346,
Sp_208231z13347, Sp_208231z13348, Sp_208231z13349, Sp_208231z13351, Sp_208231z13352, Sp_208231z13356, Sp_208231z13357, Sp_208231z13364, Sp_208231z13366, Sp_208231z13367, Sp_208231z13368, Sp_208231z13369, Sp_208231z13375, Sp_208231z13376, Sp_208231z13377, Sp_208231z13378, Sp_208231z13379, Sp_208231z13380, Sp_208231z13382, Sp_208231z13386, Sp_208231z13387, Sp_208231z13388, Sp_208231z13390, Sp_208231z13392, Sp_208231z13393,
Sp_208231z13396, Sp_208231z13398, Sp_208231z13399, Sp_208231z13400, Sp_208231z13401, Sp_208231z13403, Sp_208231z13404, Sp_208231z13409, Sp_208231z13414, Sp_208231z13418, Sp_208231z13420, Sp_208231z13429, Sp_208231z13435, Sp_208231z13438, Sp_208231z13442, Sp_208231z13443, Sp_208231z13444, Sp_208231z13445, Sp_208231z13446, Sp_208231z13448, Sp_208231z13450, Sp_208231z13452, Sp_208231z13453, Sp_208231z13457, Sp_208241z13461,
Sp_208241z13464, Sp_208241z13468, Sp_208241z13474, Sp_208241z13475, Sp_208241z13477, Sp_208241z13478, Sp_208241z13480, Sp_208251z13514, Sp_208251z13516, Sp_208251z13517, Sp_208251z13519, Sp_208251z13525, Sp_208251z13526, Sp_208251z13528, Sp_208251z13531, Sp_208251z13533, Sp_208251z13535, Sp_208251z13541, Sp_208251z13542, Sp_208251z13544, Sp_208251z13545, Sp_208251z13555, Sp_208251z13557, Sp_208251z13559, Sp_208251z13562,
Sp_208251z13563, Sp_208251z13568, Sp_208251z13569, Sp_208251z13574, Sp_208251z13575, Sp_208251z13579, Sp_208251z13581, Sp_208251z13582, Sp_208251z13586, Sp_208251z13587, Sp_208251z13591, Sp_208251z13600, Sp_208251z13604, Sp_208251z13606, Sp_208251z13607, Sp_208251z13608, Sp_208251z13615, Sp_208251z13616, Sp_208261z13617, Sp_208261z13618, Sp_208261z13619, Sp_208261z13620, Sp_208261z13621, Sp_208261z13622, Sp_208261z13623,
Sp_208261z13624, Sp_208261z13629, Sp_208261z13631, Sp_208261z13638, Sp_208261z13641, Sp_208271z13645, Sp_208271z13646, Sp_208331z13705, Sp_208351z13727, Sp_208351z13733, Sp_208351z13737, Sp_208351z13741, Sp_208351z13743, Sp_208351z13744, Sp_208351z13751, Sp_208351z13754, Sp_208351z13755, Sp_208351z13756, Sp_208351z13757, Sp_208351z13758, Sp_208351z13760, Sp_208351z13761, Sp_208351z13762, Sp_208351z13763, Sp_208351z13769,
Sp_208391z13806, Sp_208391z13808, Sp_208391z13815, Sp_208391z13817, Sp_208391z13826, Sp_208391z13829, Sp_208391z13830, Sp_208391z13833, Sp_208391z13836, Sp_208391z13837, Sp_208391z13838, Sp_208391z13840, Sp_208391z13841, Sp_208391z13845, Sp_208391z13847, Sp_208391z13848, Sp_208391z13851, Sp_208391z13852, Sp_208391z13853, Sp_208391z13854, Sp_208391z13859, Sp_208391z13861, Sp_208391z13865, Sp_208391z13866, Sp_208391z13867,
Sp_208391z13870, Sp_208391z13874, Sp_208391z13875, Sp_208391z13876, Sp_208391z13877, Sp_208391z13878, Sp_208391z13879, Sp_208421z13903, Sp_208431z13904, Sp_208431z13907, Sp_208431z13908, Sp_208431z13909, Sp_208431z13910, Sp_208431z13911, Sp_208431z13912, Sp_208431z13915, Sp_208431z13917, Sp_208431z13920, Sp_208431z13926, Sp_208431z13927, Sp_208431z13931, Sp_208431z13934, Sp_208431z13945, Sp_208431z13950, Sp_208431z13951,
Sp_208431z13957, Sp_208431z13958, Sp_208431z13960, Sp_208431z13962, Sp_208440_fdks, Sp_208441z13966, Sp_208441z13968, Sp_208441z13969, Sp_208441z13970, Sp_208441z13977, Sp_208441z13984, Sp_208441z13986, Sp_208441z14005, Sp_208441z14006, Sp_208441z14007, Sp_208451z14009, Sp_208451z14038, Sp_208451z14039, Sp_208461z14061, Sp_208471z14074, Sp_208471z14080, Sp_208471z14081, Sp_208471z14083, Sp_208471z14084, Sp_208480_tswm,
Sp_208481z14093, Sp_208490_ggus, Sp_208491z14110, Sp_208491z14111, Sp_208491z14112, Sp_208491z14113, Sp_208491z14114, Sp_208491z14115, Sp_208491z14116, Sp_208491z14117, Sp_208491z14118, Sp_208491z14119, Sp_208491z14123, Sp_208491z14125, Sp_208491z14126, Sp_208491z14153, Sp_208491z14184, Sp_208491z14210, Sp_208551z14268, Sp_208551z14282, Sp_208571z14353, Sp_208571z14383, Sp_208571z14392, Sp_208571z14431, Sp_208581z14447,
Sp_208591z14480, Sp_208591z14534, Sp_208591z14539, Sp_208591z14587, Sp_208591z14588, Sp_208601z14594, Sp_208661z14652, Sp_208691z14715, Sp_208731z14800, Sp_208731z14801, Sp_208731z14806, Sp_208731z14807, Sp_208731z14808, Sp_208731z14813, Sp_208731z14814, Sp_208731z14817, Sp_208741z14819, Sp_208741z14821, Sp_208741z14832, Sp_208741z14838, Sp_208741z14839, Sp_208750_xkek, Sp_208751z14840, Sp_208751z14842, Sp_208751z14843,
Sp_208760_uxgc, Sp_208761z14844, Sp_208761z14845, Sp_208761z14846, Sp_208761z14851, Sp_208761z14854, Sp_208761z14857, Sp_208761z14858, Sp_208771z14874, Sp_208781z14910, Sp_208781z14935, Sp_208781z14937, Sp_208781z14938, Sp_208781z14942, Sp_208781z14943, Sp_208781z14947, Sp_208781z14948, Sp_208781z14949, Sp_208781z14951, Sp_208781z14957, Sp_208781z14958, Sp_208781z14959, Sp_208781z14972, Sp_208781z14973, Sp_208781z14977,
Sp_208781z15021, Sp_208781z15065, Sp_208781z15071, Sp_208781z15074, Sp_208781z15076, Sp_208781z15077, Sp_208781z15083, Sp_208801z15100, Sp_208801z15114, Sp_208801z15119, Sp_208801z15124, Sp_208801z15126, Sp_208801z15127, Sp_208801z15128, Sp_208801z15129, Sp_208801z15130, Sp_208801z15131, Sp_208801z15132, Sp_208801z15138, Sp_208801z15139, Sp_208801z15140, Sp_208801z15141, Sp_208801z15143, Sp_208801z15145, Sp_208801z15150,
Sp_208801z15151, Sp_208811z15154, Sp_208811z15155, Sp_208811z15156, Sp_208811z15157, Sp_208821z15159, Sp_208821z15161, Sp_208821z15162, Sp_208821z15164, Sp_208821z15171, Sp_208821z15172, Sp_208821z15174, Sp_208821z15175, Sp_208821z15178, Sp_208821z15183, Sp_208821z15200, Sp_208851z15255, Sp_208851z15259, Sp_208851z15262, Sp_208851z15263, Sp_208851z15265, Sp_208851z15266, Sp_208851z15268, Sp_208851z15270, Sp_208851z15298,
Sp_208921z15360, Sp_208921z15361, Sp_208921z15385, Sp_208951z15428, Sp_208951z15460, Sp_208951z15461, Sp_208951z15463, Sp_208951z15467, Sp_208951z15468, Sp_208951z15473, Sp_208951z15476, Sp_208951z15477, Sp_208951z15480, Sp_208951z15481, Sp_208951z15484, Sp_208951z15488, Sp_208971z15506, Sp_208971z15508, Sp_208971z15511, Sp_208971z15515, Sp_208971z15516, Sp_208971z15518, Sp_208971z15519, Sp_208971z15522, Sp_208971z15524,
Sp_208971z15529, Sp_208971z15530, Sp_208971z15534, Sp_208981z15538, Sp_208981z15539, Sp_208981z15542, Sp_208981z15543, Sp_208981z15545, Sp_208981z15547, Sp_208990_tonn, Sp_209061z15653, Sp_209071z15698, Sp_209161z15831, Sp_209171z15844, Sp_209180_otqx, Sp_209241z15977, Sp_209241z15978, Sp_209241z15979, Sp_209241z15980, Sp_209241z15981, Sp_209241z15984, Sp_209271z16102, Sp_209351z16179, Sp_209351z16180, Sp_209351z16184,
Sp_209361z16200, Sp_209361z16202, Sp_209361z16203, Sp_209361z16204, Sp_209361z16205, Sp_209361z16206, Sp_209470_ymax, Sp_209481z16256, Sp_209521z16263, Sp_209521z16267, Sp_209581z16329, Sp_209581z16334, Sp_209581z16335, Sp_209581z16336, Sp_209581z16337, Sp_209581z16341, Sp_209581z16344, Sp_209581z16345, Sp_209591z16347, Sp_209631z16427, Sp_209751z16523, Sp_209751z16524, Sp_209751z16525, Sp_209751z16527, Sp_209751z16528,
Sp_209751z16529, Sp_209751z16530, Sp_209751z16531, Sp_209761z16546, Sp_209771z16553, Sp_209831z16604, Sp_209831z16607, Sp_209831z16608, Sp_209831z16609, Sp_209831z16610, Sp_209831z16612, Sp_209831z16615, Sp_209831z16616, Sp_209831z16617, Sp_209961z16708, Sp_210001z16760, Sp_210001z16762, Sp_210010_gnpu, Sp_210011z16773, Sp_210021z16783, Sp_210050_pqjy, Sp_210090_ekmr, Sp_210151z16811, Sp_210211z16827, Sp_210211z16833,
Sp_210211z16856, Sp_210271z16868, Sp_210271z16892, Sp_210281z16909, Sp_210341z16958, Sp_210351z16959, Sp_210351z16960, Sp_210351z16961, Sp_210360_ucao, Sp_210411z17030, Sp_210461z17078, Sp_210461z17091, Sp_210531z17136, Sp_210531z17137, Sp_210531z17138, Sp_210641z17227, Sp_210831z17285, Sp_210831z17290, Sp_210831z17292, Sp_210921z17306, Sp_210921z17313, Sp_210970_tnsk, Sp_210981z17350, Sp_211060_kksz, Sp_211201z17391,
Sp_211221z17401, Sp_211331z17454, Sp_211331z17456, Sp_211351z17468, Sp_211391z17513, Sp_211401z17517, Sp_211441z17548, Sp_211521z17576, Sp_211591z17617, Sp_211691z17661, Sp_211691z17666, Sp_211820_gknm, Sp_211841z17726, Sp_211850_xxgd, Sp_211851z17735, Sp_211851z17739, Sp_212001z17800, Sp_212010_ngme, Sp_212071z17834, Sp_212141z17854, Sp_212281z17895, Sp_212311z17910, Sp_212311z17913, Sp_212311z17922, Sp_212391z17967,
Sp_212401z17968, Sp_212581z18021, Sp_212801z18059, Sp_212881z18073, Sp_212901z18074, Sp_212961z18079, Sp_213121z18099, Sp_213651z18148, Sp_213651z18150, Sp_213811z18191, Sp_213951z18236, Sp_213960_mseg, Sp_213991z18245, Sp_214111z18287, Sp_214160_pdgw, Sp_214171z18304, Sp_214211z18317, Sp_214281z18332, Sp_214361z18354, Sp_214391z18360, Sp_214441z18377, Sp_214531z18394, Sp_214551z18404, Sp_214590_sgaw, Sp_214691z18421,
Sp_214841z18449, Sp_215111z18474, Sp_215321z18504, Sp_215391z18507, Sp_215560_yxxe, Sp_215691z18535, Sp_215920_chnc, Sp_216081z18574, Sp_216121z18578, Sp_216121z18579, Sp_216131z18580, Sp_216431z18598, Sp_216470_gmjy, Sp_216491z18603, Sp_216750_sdgg, Sp_216991z18625
